Organism: Petunia axillaris
Source: MapMan bin assignment (PLAZA 5.0)

Genes assigned to this bin (3):
- Peaxi162Scf00071g00032
- Peaxi162Scf00126g00120
- Peaxi162Scf00413g00825

MapMan bin: Vesicle trafficking > exocytic trafficking > secretory vesicle trafficking > ECHIDNA-YIP trafficking complex > component ECHIDNA
Identifier: 22.5.3.2.1
Parent bin: Vesicle trafficking > exocytic trafficking > secretory vesicle trafficking > ECHIDNA-YIP trafficking complex
